One subsystem of AGORA2 Bacteroides thetaiotaomicron ERR2221274, a genome-scale metabolic model of Bacteroides thetaiotaomicron ERR2221274, version 2.01: 17 reactions and 17 genes.

1. O-Acetyl-L-homoserine acetate-lyase, EC 2.5.1.49
   O-Acetyl-L-homoserine + Reduced thioredoxin + thiosulfate(2-) <-> Acetate + H+ + L-homocysteine + Sulfite + Oxidized thioredoxin  (cytosol)
   Genes: ERR2221274.contigs.RAST.CDS.2561 or ERR2221274.contigs.RAST.CDS.4014

2. cysteine synthase (Thiosulfate), EC 2.5.1.47
   O-Acetyl-L-serine + Reduced thioredoxin + thiosulfate(2-) <-> Acetate + L-cysteine + H+ + Sulfite + Oxidized thioredoxin  (cytosol)
   Genes: ERR2221274.contigs.RAST.CDS.1814 or ERR2221274.contigs.RAST.CDS.4903

3. Cysteine Desulfhydrase, EC 4.4.1.1
   L-cysteine + H2O -> Hydrogen sulfide + Ammonium + Pyruvate  (cytosol)
   Genes: ERR2221274.contigs.RAST.CDS.2414 or ERR2221274.contigs.RAST.CDS.3737

4. O-acetylhomoserine (thiol)-lyase, EC 2.5.1.49
   O-Acetyl-L-homoserine + Hydrogen sulfide -> Acetate + H+ + L-homocysteine  (cytosol)
   Genes: ERR2221274.contigs.RAST.CDS.4014 or ERR2221274.contigs.RAST.CDS.2561

5. Adenosylhomocysteinase, EC 3.3.1.1
   S-Adenosyl-L-homocysteine + H2O <-> Adenosine + L-homocysteine  (cytosol)
   Genes: ERR2221274.contigs.RAST.CDS.5211

6. homocysteine S-methyltransferase, EC 2.1.1.10
   S-Adenosyl-L-methionine + L-homocysteine -> S-Adenosyl-L-homocysteine + H+ + L-methionine  (cytosol)
   Genes: ERR2221274.contigs.RAST.CDS.3747

7. S-adenosylhomocysteine nucleosidase reversible, EC 3.2.2.9
   S-Adenosyl-L-homocysteine + H2O <-> Adenine + S-Ribosyl-L-homocysteine  (cytosol)
   Genes: ERR2221274.contigs.RAST.CDS.3683 and ERR2221274.contigs.RAST.CDS.3683

8. Methionine Adenosyltransferase, EC 2.5.1.6
   ATP + H2O + L-methionine -> S-Adenosyl-L-methionine + phosphate + Diphosphate  (cytosol)
   Genes: ERR2221274.contigs.RAST.CDS.187

9. L-methionine-S-oxide reductase, reversible, EC 1.8.4.13, 1.8.4.14
   L-Methionine Sulfoxide + Reduced thioredoxin <-> H2O + L-methionine + Oxidized thioredoxin  (cytosol)
   Genes: ERR2221274.contigs.RAST.CDS.1611

10. 5-MethyltetrahydrofolateL-homocysteine S-methyltransferase, EC 2.1.1.13
   5-Methyltetrahydrofolate + L-homocysteine <-> H+ + L-methionine + 5,6,7,8-Tetrahydrofolate  (cytosol)
   Genes: (ERR2221274.contigs.RAST.CDS.4289 or ERR2221274.contigs.RAST.CDS.4232) or ERR2221274.contigs.RAST.CDS.4136

11. Homocysteine Methyltransferase, EC 2.1.1.10
   L-homocysteine + S-Methyl-L-methionine -> H+ + 2 L-methionine  (cytosol)
   Genes: ERR2221274.contigs.RAST.CDS.3747

12. cysteine synthase, EC 2.5.1.47
   O-Acetyl-L-serine + Hydrogen sulfide -> Acetate + L-cysteine + H+  (cytosol)
   Genes: ERR2221274.contigs.RAST.CDS.1814 or ERR2221274.contigs.RAST.CDS.4903

13. O-succinylhomoserine lyase (H2S), irreversible, EC 4.2.99.9
   Hydrogen sulfide + O-Succinyl-L-homoserine -> H+ + L-homocysteine + Succinate  (cytosol)
   Genes: ERR2221274.contigs.RAST.CDS.2561 or ERR2221274.contigs.RAST.CDS.4014

14. cystathionine b-lyase, EC 4.4.1.8
   L-cystathionine + H2O -> L-homocysteine + Ammonium + Pyruvate  (cytosol)
   Genes: ERR2221274.contigs.RAST.CDS.2414 or ERR2221274.contigs.RAST.CDS.3737

15. homoserine O-succinyltransferase, EC 2.3.1.46
   L-homoserine + Succinyl-CoA -> CoA + O-Succinyl-L-homoserine  (cytosol)
   Genes: ERR2221274.contigs.RAST.CDS.3987

16. Serine acetyltransferase (EC 2.3.1.30)
   Acetyl-CoA + L-serine -> O-Acetyl-L-serine + CoA  (cytosol)
   Genes: ERR2221274.contigs.RAST.CDS.3178

17. L-Serine Ammonia-Lyase Ec:4.3.1.17
   L-serine -> Ammonium + Pyruvate  (cytosol)
   Genes: ERR2221274.contigs.RAST.CDS.3479 and ERR2221274.contigs.RAST.CDS.3479

Subsystem: Methionine and cysteine metabolism